Organism: Acer truncatum
Source: MapMan bin assignment (PLAZA 5.0)

Genes assigned to this bin (4):
Atru.chr4.2871, Atru.chr2.2486, Atru.chr2.3503, Atru.chr2.3491

MapMan bin: Phytohormone action > signalling peptides > CRP (cysteine-rich-peptide) category > STIG1-peptide activity > STIG1/GRI-precursor polypeptide
Identifier: 11.10.2.2.1
Parent bin: Phytohormone action > signalling peptides > CRP (cysteine-rich-peptide) category > STIG1-peptide activity
